A KEGG organism pathway
Organism: Chitinibacter bivalviorum (Prokaryotes > Bacteria > Betaproteobacteria > Chitinibacter)
Derived from the reference map by orthology, which does not show that the pathway is active here.

## Reactions
L-Leucine <=> 4-Methyl-2-oxopentanoate. L-Leucine + 2-Oxoglutarate <=> 4-Methyl-2-oxopentanoate + L-Glutamate (R01090, EC 2.6.1.42). Catalysed by branched-chain amino acid aminotransferase: HQ393_09645.
Enzyme N6-(dihydrolipoyl)lysine => Enzyme N6-(lipoyl)lysine. Enzyme N6-(dihydrolipoyl)lysine + NAD+ <=> Enzyme N6-(lipoyl)lysine + NADH + H+ (R07618, EC 1.8.1.4). Catalysed by dihydrolipoyl dehydrogenase: lpdA (HQ393_00310), lpdA (HQ393_03005).
3-Methylglutaconyl-CoA <=> (S)-3-Hydroxy-3-methylglutaryl-CoA. (S)-3-Hydroxy-3-methylglutaryl-CoA <=> 3-Methylglutaconyl-CoA + H2O (R02085, EC 4.2.1.18). Catalysed by methylglutaconyl-CoA hydratase: HQ393_02400.
2-Methylacetoacetyl-CoA => Propanoyl-CoA + Acetyl-CoA. Propanoyl-CoA + Acetyl-CoA <=> CoA + 2-Methylacetoacetyl-CoA (R00927, EC 2.3.1.16). Catalysed by acetyl-CoA acyltransferase: HQ393_06115.
Acetyl-CoA <=> Acetoacetyl-CoA. 2 Acetyl-CoA <=> CoA + Acetoacetyl-CoA (R00238, EC 2.3.1.16, 2.3.1.9). Catalysed by acetyl-CoA C-acetyltransferase: HQ393_05910; acetyl-CoA acyltransferase: HQ393_06115.
L-Valine <=> 3-Methyl-2-oxobutanoic acid. L-Valine + 2-Oxoglutarate <=> 3-Methyl-2-oxobutanoic acid + L-Glutamate (R01214, EC 2.6.1.42). Catalysed by branched-chain amino acid aminotransferase: HQ393_09645.
L-Isoleucine <=> (S)-3-Methyl-2-oxopentanoic acid. L-Isoleucine + 2-Oxoglutarate <=> (S)-3-Methyl-2-oxopentanoic acid + L-Glutamate (R02199, EC 2.6.1.42). Catalysed by branched-chain amino acid aminotransferase: HQ393_09645.

Name of this pathway: Valine, leucine and isoleucine degradation - Chitinibacter bivalviorum
KEGG pathway chiz00280
Class: Metabolism > Amino acid metabolism
